# Aminobenzoate degradation - Alcaligenes faecalis ZD02
KEGG pathway afa00627
Organism: Alcaligenes faecalis ZD02 (Prokaryotes > Bacteria > Betaproteobacteria > Alcaligenes)
Projected from a reference pathway through KEGG orthologs, so not all of it need apply to this organism.
Class: Metabolism > Xenobiotics biodegradation and metabolism

Reactions:
- Anthranilate => Catechol. Anthranilate + Oxygen + NADH + H+ <=> Catechol + Ammonia + CO2 + NAD+ (R00823, EC 1.14.12.1). Catalysed by anthranilate 1,2-dioxygenase large subunit: UZ73_14580; anthranilate 1,2-dioxygenase small subunit: UZ73_14575.
- Anthranilate => Catechol. Anthranilate + Oxygen + NADPH + H+ <=> Catechol + Ammonia + CO2 + NADP+ (R00825, EC 1.14.12.1). Catalysed by anthranilate 1,2-dioxygenase large subunit: UZ73_14580; anthranilate 1,2-dioxygenase small subunit: UZ73_14575.
- 2,3-Dihydroxybenzoate => Catechol. 2,3-Dihydroxybenzoate <=> Catechol + CO2 (R00821, EC 4.1.1.46). Catalysed by 2,3-dihydroxybenzoate decarboxylase: UZ73_14555.
- Anthranilate => Anthraniloyl-CoA. ATP + Anthranilate + CoA <=> AMP + Diphosphate + Anthraniloyl-CoA (R00982, EC 6.2.1.32). Catalysed by 2-aminobenzoate-CoA ligase: UZ73_13670.
- Anthraniloyl-CoA => 2-Amino-5-oxocyclohex-1-enecarbonyl-CoA. Anthraniloyl-CoA + Oxygen + 2 NADH + 2 H+ <=> 2-Amino-5-oxocyclohex-1-enecarbonyl-CoA + H2O + 2 NAD+ (R03998, EC 1.14.13.40). Catalysed by anthraniloyl-CoA monooxygenase: UZ73_10390.
- Anthraniloyl-CoA => 2-Amino-5-oxocyclohex-1-enecarbonyl-CoA. Anthraniloyl-CoA + Oxygen + 2 NADPH + 2 H+ <=> 2-Amino-5-oxocyclohex-1-enecarbonyl-CoA + H2O + 2 NADP+ (R03999, EC 1.14.13.40). Catalysed by anthraniloyl-CoA monooxygenase: UZ73_10390.
- Benzoyl phosphate => Benzoate. Benzoyl phosphate + H2O <=> Benzoate + Orthophosphate (R01421, EC 3.6.1.7). Catalysed by acylphosphatase: UZ73_09640.
- 4-Hydroxy-3-methoxy-benzaldehyde => Vanillate. 4-Hydroxy-3-methoxy-benzaldehyde + NAD+ + H2O <=> Vanillate + NADH + H+ (R05699, EC 1.2.1.67). Catalysed by vanillin dehydrogenase: UZ73_13075.
- Phenol => 4-Hydroxybenzoate. 4-Hydroxybenzoate <=> Phenol + CO2 (R01238, EC 4.1.1.61). Catalysed by flavin prenyltransferase: UZ73_12805.
- Crotonoyl-CoA => (S)-3-Hydroxybutanoyl-CoA. (S)-3-Hydroxybutanoyl-CoA <=> Crotonoyl-CoA + H2O (R03026, EC 4.2.1.17). Catalysed by enoyl-CoA hydratase: UZ73_12825.
- Benzonitrile => Benzoate. Benzonitrile + 2 H2O <=> Benzoate + Ammonia (R05591, EC 3.5.5.1). Catalysed by nitrilase: UZ73_10375, UZ73_12600.
- Benzamide => Benzoate. Benzamide + H2O <=> Benzoate + Ammonia (R05590, EC 3.5.1.4). Catalysed by amidase: UZ73_00365, UZ73_09790.
